EMBL GEMs Cryptosporangium arvum DSM 44712: Central Metabolism
Organism: Cryptosporangium arvum DSM 44712
4 reactions and 8 genes.
The model file names no subsystems; reactions are grouped by the subsystem or pathway that their identifiers have in BiGG, VMH, KEGG or MetaCyc, so a group may be only a fragment of its pathway.

reaction | equation | compartment | EC | gene rule | PMID
Gamma-hydroxybutyrate dehydrogenase (NADPH) | H+ + Nicotinamide adenine dinucleotide phosphate - reduced + Succinic semialdehyde <-> Gamma-hydroxybutyrate + Nicotinamide adenine dinucleotide phosphate | cytosol | 1.1.1.-, 1.1.1. | WP_035847552.1 | -
Inositol 2-dehydrogenase | Myo-Inositol + Nicotinamide adenine dinucleotide -> H+ + Nicotinamide adenine dinucleotide - reduced + 2-Inosose | cytosol | 1.1.1.18 | WP_035848176.1 or WP_035851202.1 or WP_035866192.1 | -
3-oxoacid CoA-transferase (Succinyl-CoA: acetoacetate) | Acetoacetate + Succinyl-CoA -> Acetoacetyl-CoA + Succinate | cytosol | 2.8.3.5 | WP_035849518.1 and WP_035853123.1 | -
Pyruvate,phosphate dikinase. | ATP + Phosphate + Pyruvate -> AMP + H+ + Phosphoenolpyruvate + Diphosphate | cytosol | 2.7.9.1 | WP_035849360.1 or WP_051570843.1 | -

Genes: WP_035847552.1, WP_035848176.1, WP_035851202.1, WP_035866192.1, WP_035849518.1, WP_035853123.1, WP_035849360.1, WP_051570843.1